Pathway: Phenylalanine, tyrosine and tryptophan biosynthesis - Mercurialis annua (annual mercury)
KEGG pathway mean00400
Organism: Mercurialis annua (annual mercury) (Eukaryotes > Plants > Eudicots > Spurge family)
Genes are placed on KEGG's reference pathway by orthology. The organism may not use every step.
Only part of this genome's gene assignments is listed here.
Class: Metabolism > Amino acid metabolism

[Tryptophan biosynthesis, chorismate => tryptophan (module M00023, complete in this genome)]
1) Chorismate => Anthranilate. Chorismate + Ammonia <=> Anthranilate + Pyruvate + H2O (R00985, EC 4.1.3.27). Catalysed by anthranilate synthase component I: 126661142, 126686512; anthranilate synthase component II: 126683321. Alternatively: Chorismate + L-Glutamine <=> Anthranilate + Pyruvate + L-Glutamate (R00986, EC 4.1.3.27). Catalysed by anthranilate synthase component I: 126661142, 126686512; anthranilate synthase component II: 126683321.
2) Anthranilate <=> N-(5-Phospho-D-ribosyl)anthranilate. N-(5-Phospho-D-ribosyl)anthranilate + Diphosphate <=> Anthranilate + 5-Phospho-alpha-D-ribose 1-diphosphate (R01073, EC 2.4.2.18). Catalysed by anthranilate phosphoribosyltransferase: 126674596.
3) N-(5-Phospho-D-ribosyl)anthranilate <=> 1-(2-Carboxyphenylamino)-1-deoxy-D-ribulose 5-phosphate (R03509, EC 5.3.1.24). Catalysed by phosphoribosylanthranilate isomerase: 126660317.
4) 1-(2-Carboxyphenylamino)-1-deoxy-D-ribulose 5-phosphate <=> Indoleglycerol phosphate. 1-(2-Carboxyphenylamino)-1-deoxy-D-ribulose 5-phosphate <=> Indoleglycerol phosphate + CO2 + H2O (R03508, EC 4.1.1.48). Catalysed by indole-3-glycerol phosphate synthase: 126657376.
5) Indoleglycerol phosphate <=> L-Tryptophan. L-Serine + Indoleglycerol phosphate <=> L-Tryptophan + D-Glyceraldehyde 3-phosphate + H2O (R02722, EC 4.2.1.20). Catalysed by tryptophan synthase alpha chain: 126653808; tryptophan synthase beta chain: 126666202, 126669695; tryptophan synthase beta chain: 126676277, 126679343.

[Phenylalanine biosynthesis, chorismate => arogenate => phenylalanine (module M00910, complete in this genome)]
1) Chorismate <=> Prephenate (R01715, EC 5.4.99.5). Catalysed by chorismate mutase: 126654054, 126669493, 126679264.
2) Prephenate => L-Arogenate. Oxaloacetate + L-Arogenate <=> L-Aspartate + Prephenate (R01731, EC 2.6.1.78). Catalysed by bifunctional aspartate aminotransferase and glutamate/aspartate-prephenate aminotransferase: 126656522. Alternatively: L-Arogenate + 2-Oxoglutarate <=> Prephenate + L-Glutamate (R07276, EC 2.6.1.79). Catalysed by bifunctional aspartate aminotransferase and glutamate/aspartate-prephenate aminotransferase: 126656522.
3) L-Arogenate => L-Phenylalanine. L-Arogenate <=> L-Phenylalanine + H2O + CO2 (R00691, EC 4.2.1.51, 4.2.1.91). Catalysed by arogenate/prephenate dehydratase: 126665417, 126665429, 126665549.

[Shikimate pathway, phosphoenolpyruvate + erythrose-4P => chorismate (module M00022, partly present)]
1) Phosphoenolpyruvate + D-Erythrose 4-phosphate => 2-Dehydro-3-deoxy-D-arabino-heptonate 7-phosphate. Phosphoenolpyruvate + D-Erythrose 4-phosphate + H2O <=> 2-Dehydro-3-deoxy-D-arabino-heptonate 7-phosphate + Orthophosphate (R01826, EC 2.5.1.54). Catalysed by 3-deoxy-7-phosphoheptulonate synthase: 126677703, 126687606.
2) 2-Dehydro-3-deoxy-D-arabino-heptonate 7-phosphate => 3-Dehydroquinate. 2-Dehydro-3-deoxy-D-arabino-heptonate 7-phosphate <=> 3-Dehydroquinate + Orthophosphate (R03083, EC 4.2.3.4). Catalysed by 3-dehydroquinate synthase: 126669962, 126676848.
3) 3-Dehydroquinate <=> 3-Dehydroshikimate. 3-Dehydroquinate <=> 3-Dehydroshikimate + H2O (R03084, EC 4.2.1.10). Catalysed by 3-dehydroquinate dehydratase / shikimate dehydrogenase: 126669667, 126675175.
4) 3-Dehydroshikimate <=> Shikimate. Shikimate + NADP+ <=> 3-Dehydroshikimate + NADPH + H+ (R02413, EC 1.1.1.25). Catalysed by 3-dehydroquinate dehydratase / shikimate dehydrogenase: 126669667, 126675175.
5) Shikimate => Shikimate 3-phosphate. Reaction R02412.
6) Shikimate 3-phosphate <=> 5-O-(1-Carboxyvinyl)-3-phosphoshikimate. Phosphoenolpyruvate + Shikimate 3-phosphate <=> Orthophosphate + 5-O-(1-Carboxyvinyl)-3-phosphoshikimate (R03460, EC 2.5.1.19). Catalysed by 3-phosphoshikimate 1-carboxyvinyltransferase: 126686565.
7) 5-O-(1-Carboxyvinyl)-3-phosphoshikimate => Chorismate. 5-O-(1-Carboxyvinyl)-3-phosphoshikimate <=> Chorismate + Orthophosphate (R01714, EC 4.2.3.5). Catalysed by chorismate synthase: 126660767.

[Phenylalanine biosynthesis, chorismate => phenylpyruvate => phenylalanine (module M00024, partly present)]
1) Chorismate <=> Prephenate. Reaction R01715 (126654054, 126669493, 126679264), as in step 1 of module M00910.
2) Prephenate => Phenylpyruvate. Prephenate <=> Phenylpyruvate + H2O + CO2 (R01373, EC 4.2.1.51, 4.2.1.91). Catalysed by arogenate/prephenate dehydratase: 126665417, 126665429, 126665549.
3) Phenylpyruvate <=> L-Phenylalanine. L-Phenylalanine + 2-Oxoglutarate <=> Phenylpyruvate + L-Glutamate (R00694, EC 2.6.1.1, 2.6.1.5, 2.6.1.9). Catalysed by aspartate aminotransferase, chloroplastic: 126667728; tyrosine aminotransferase: 126655006, 126656123, 126656124, 126656192, 126670685; histidinol-phosphate aminotransferase: 126654009; aspartate aminotransferase, cytoplasmic: 126666053, 126669460; aspartate aminotransferase, mitochondrial: 126664803, 126679040; bifunctional aspartate aminotransferase and glutamate/aspartate-prephenate aminotransferase: 126656522.

[Further reactions]
* 3-(4-Hydroxyphenyl)pyruvate <=> L-Tyrosine. L-Tyrosine + 2-Oxoglutarate <=> 3-(4-Hydroxyphenyl)pyruvate + L-Glutamate (R00734, EC 2.6.1.1, 2.6.1.5, 2.6.1.9). Catalysed by aspartate aminotransferase, chloroplastic: 126667728; tyrosine aminotransferase: 126655006, 126656123, 126656124, 126656192, 126670685; histidinol-phosphate aminotransferase: 126654009; aspartate aminotransferase, cytoplasmic: 126666053, 126669460; aspartate aminotransferase, mitochondrial: 126664803, 126679040; bifunctional aspartate aminotransferase and glutamate/aspartate-prephenate aminotransferase: 126656522.
* L-Arogenate => L-Tyrosine. L-Arogenate + NADP+ <=> L-Tyrosine + CO2 + NADPH + H+ (R00733, EC 1.3.1.78). Catalysed by arogenate dehydrogenase (NADP+), plant: 126660458, 126681327.
* Indoleglycerol phosphate <=> Indole. Indoleglycerol phosphate <=> Indole + D-Glyceraldehyde 3-phosphate (R02340, EC 4.2.1.20). Catalysed by tryptophan synthase alpha chain: 126653808; tryptophan synthase beta chain: 126666202, 126669695; tryptophan synthase beta chain: 126676277, 126679343.
* Indole => L-Tryptophan. L-Serine + Indole <=> L-Tryptophan + H2O (R00674, EC 4.2.1.20). Catalysed by tryptophan synthase alpha chain: 126653808; tryptophan synthase beta chain: 126666202, 126669695; tryptophan synthase beta chain: 126676277, 126679343.

[Modules complete in this genome]
* Tryptophan biosynthesis, chorismate => tryptophan (M00023)
* Tyrosine biosynthesis, chorismate => arogenate => tyrosine (M00040)
* Phenylalanine biosynthesis, chorismate => arogenate => phenylalanine (M00910)
